AGORA2 Lachnospiraceae nov ERR1022478: Glycerophospholipid metabolism (part 1 of 2)
Organism: Lachnospiraceae nov ERR1022478
176 reactions and 23 genes.
Reactions are grouped by the subsystem they have in other AGORA2 strains.

1. 1,3-propanediol dehydrogenase, reversible, EC 1.1.1.202
   3-Hydroxypropanal + H+ + NADH ⇌ Propane-1,3-diol + NAD+  (cytoplasm)
   Genes: ERR1022478.contigs.RAST.CDS.1698

2. 14-methyl-hexa-decanoyl-ACP[acyl-carrier-protein] transferase, EC 2.3.1.180
   14-methyl-hexa-decanoyl-ACP + CoA ⇌ acyl carrier protein + fa12coa,Anteiso-C17:0 CoA Anteisoheptadecanoyl-CoA  (cytoplasm)
   Genes: ERR1022478.contigs.RAST.CDS.2827

3. 2-methylbutanoyl-CoA[acyl-carrier-protein] transferase, EC 2.3.1.180
   2-methylbutanoyl-CoA(4-) + acyl carrier protein ⇌ 2-methylbutanoyl-ACP,2-methylbutyryl-ACP + CoA  (cytoplasm)
   Genes: ERR1022478.contigs.RAST.CDS.2827

4. 12-methyl-tetra-decanoyl-ACP[acyl-carrier-protein] transferase, EC 2.3.1.180
   12-methyl-tetra-decanoyl-ACP + CoA ⇌ acyl carrier protein + fa4coa,Anteiso-C15:0 CoA Anteisopentadecanoyl-CoA  (cytoplasm)
   Genes: ERR1022478.contigs.RAST.CDS.2827

5. 2-methylpropionyl-CoA[acyl-carrier-protein] transferase, EC 2.3.1.180
   acyl carrier protein + isobutyryl-CoA(4-) ⇌ 2-methylpropionyl-ACP,isobutyryl-ACP + CoA  (cytoplasm)
   Genes: ERR1022478.contigs.RAST.CDS.2827

6. 14-methyl-pentadecanoyl-ACP[acyl-carrier-protein] transferase, EC 2.3.1.180
   14-methyl-pentadecanoyl-ACP + CoA ⇌ acyl carrier protein + fa6coa,Iso-C16:0 CoA Isohexadecanoyl-CoA  (cytoplasm)
   Genes: ERR1022478.contigs.RAST.CDS.2827

7. 15-methyl-hexa-decanoyl-ACP[acyl-carrier-protein] transferase, EC 2.3.1.180
   15-methyl-hexa-decanoyl-ACP + CoA ⇌ acyl carrier protein + fa11coa, Iso-C17:0 CoA Isoheptadecanoyl-CoA  (cytoplasm)
   Genes: ERR1022478.contigs.RAST.CDS.2827

8. 13-methyl-tetra-decanoyl-ACP[acyl-carrier-protein] transferase, EC 2.3.1.180
   13-methyl-tetra-decanoyl-ACP + CoA ⇌ acyl carrier protein + fa3coa,Iso-C15:0 CoA Isopentadecanoyl-CoA  (cytoplasm)
   Genes: ERR1022478.contigs.RAST.CDS.2827

9. 12-methyl-tridecanoyl-ACP[acyl-carrier-protein] transferase, EC 2.3.1.180
   12-methyl-tridecanoyl-ACP + CoA ⇌ acyl carrier protein + fa1coa,Iso-C14:0 CoA Isotetradecanoyl-CoA  (cytoplasm)
   Genes: ERR1022478.contigs.RAST.CDS.2827

10. 3-methylbutanoyl-CoA[acyl-carrier-protein] transferase, EC 2.3.1.180
   acyl carrier protein + Isovaleryl-CoA ⇌ 3-methylbutanoyl-ACP,isovaleryl-ACP + CoA  (cytoplasm)
   Genes: ERR1022478.contigs.RAST.CDS.2827

11. hexadecanoyl-ACP[acyl-carrier-protein] transferase, EC 2.3.1.180
   CoA + Palmitoyl-ACP (n-C16:0ACP) ⇌ acyl carrier protein + Palmitoyl-CoA (n-C16:0CoA)  (cytoplasm)
   Genes: ERR1022478.contigs.RAST.CDS.2827

12. stearyl-ACP[acyl-carrier-protein] transferase, EC 2.3.1.180
   CoA + Octadecanoyl-ACP (n-C18:0ACP) ⇌ acyl carrier protein + Stearoyl-CoA (n-C18:0CoA)  (cytoplasm)
   Genes: ERR1022478.contigs.RAST.CDS.2827

13. tetradecanoyl-ACP[acyl-carrier-protein] transferase, EC 2.3.1.180
   CoA + Myristoyl-ACP (n-C14:0ACP) ⇌ acyl carrier protein + Tetradecanoyl-CoA (n-C14:0CoA)  (cytoplasm)
   Genes: ERR1022478.contigs.RAST.CDS.2827

14. myristoyl-1-acylglycerol-3-phosphate O-acyltransferase, EC 2.3.1.51
   1-tetradecanoyl-sn-glycerol 3-phosphate + Tetradecanoyl-CoA (n-C14:0CoA) → CoA + 1,2-ditetradecanoyl-sn-glycerol 3-phosphate  (cytoplasm)
   Genes: ERR1022478.contigs.RAST.CDS.1705

15. CDP-diacylglycerol synthetase (n-C14:0), EC 2.7.7.41
   CTP + H+ + 1,2-ditetradecanoyl-sn-glycerol 3-phosphate → CDP-1,2-ditetradecanoylglycerol + Diphosphate  (cytoplasm)
   Genes: ERR1022478.contigs.RAST.CDS.2893

16. Phosphatidylglycerol synthase (n-C14:0), EC 2.7.8.5
   CDP-1,2-ditetradecanoylglycerol + Glycerol 3-phosphate → CMP + H+ + Phosphatidylglycerophosphate (ditetradecanoyl, n-C14:0)  (cytoplasm)
   Genes: ERR1022478.contigs.RAST.CDS.1199 or ERR1022478.contigs.RAST.CDS.141

17. phosphatidylglycerol phosphate phosphatase (n-C14:0), EC 3.1.3.27
   H2O + Phosphatidylglycerophosphate (ditetradecanoyl, n-C14:0) → Phosphatidylglycerol (ditetradecanoyl, n-C14:0) + phosphate  (cytoplasm)
   Genes: ERR1022478.contigs.RAST.CDS.378 or ERR1022478.contigs.RAST.CDS.2134

18. myristoyl-cardiolipin synthase, EC 2.7.8.-
   2 Phosphatidylglycerol (ditetradecanoyl, n-C14:0) ⇌ cardiolipin (tetratetradecanoyl, n-C14:0) + Glycerol  (cytoplasm)
   Genes: ERR1022478.contigs.RAST.CDS.148 or ERR1022478.contigs.RAST.CDS.2899 or ERR1022478.contigs.RAST.CDS.1947

19. palmitoyl-cardiolipin synthase, EC 2.7.8.-
   2 Phosphatidylglycerol (dihexadecanoyl, n-C16:0) ⇌ cardiolipin (tetrahexadecanoyl, n-C16:0) + Glycerol  (cytoplasm)
   Genes: ERR1022478.contigs.RAST.CDS.148 or ERR1022478.contigs.RAST.CDS.1947 or ERR1022478.contigs.RAST.CDS.2899

20. stearoyl-cardiolipin synthase, EC 2.7.8.-
   2 Phosphatidylglycerol (dioctadecanoyl, n-C18:0) ⇌ cardiolipin (tetraoctadecanoyl, n-C18:0) + Glycerol  (cytoplasm)
   Genes: ERR1022478.contigs.RAST.CDS.1947 or ERR1022478.contigs.RAST.CDS.2899 or ERR1022478.contigs.RAST.CDS.148

21. anteisopentadecanoyl-cardiolipin synthase, EC 2.7.8.-
   2 Phosphatidylglycerol (12-methyl-tetradecanoyl, anteiso-C15) ⇌ cardiolipin (12-methyl-tetradecanoyl, anteiso-C15) + Glycerol  (cytoplasm)
   Genes: ERR1022478.contigs.RAST.CDS.148 or ERR1022478.contigs.RAST.CDS.1947 or ERR1022478.contigs.RAST.CDS.2899

22. anteisoheptadecanoyl-cardiolipin synthase, EC 2.7.8.-
   2 Phosphatidylglycerol (14-methyl-hexadecanoyl, anteiso-C17) ⇌ cardiolipin (14-methyl-hexadecanoyl, anteiso-C17) + Glycerol  (cytoplasm)
   Genes: ERR1022478.contigs.RAST.CDS.1947 or ERR1022478.contigs.RAST.CDS.2899 or ERR1022478.contigs.RAST.CDS.148

23. isotetradecanoyl-cardiolipin synthase, EC 2.7.8.-
   2 Phosphatidylglycerol (12-methyltridecanoyl, iso-C14) ⇌ cardiolipin (12-methyl-tridecanoyl, iso-C14) + Glycerol  (cytoplasm)
   Genes: ERR1022478.contigs.RAST.CDS.2899 or ERR1022478.contigs.RAST.CDS.1947 or ERR1022478.contigs.RAST.CDS.148

24. isopentadecanoyl-cardiolipin synthase, EC 2.7.8.-
   2 Phosphatidylglycerol (13-methyltetradecanoyl, iso-C15) ⇌ cardiolipin (13-methyl-tetradecanoyl, iso-C15) + Glycerol  (cytoplasm)
   Genes: ERR1022478.contigs.RAST.CDS.1947 or ERR1022478.contigs.RAST.CDS.2899 or ERR1022478.contigs.RAST.CDS.148

25. isohexadecanoyl-cardiolipin synthase, EC 2.7.8.-
   2 Phosphatidylglycerol (14-methylpentadecanoyl, iso-C16) ⇌ cardiolipin (14-methyl-pentadecanoyl, iso-C16) + Glycerol  (cytoplasm)
   Genes: ERR1022478.contigs.RAST.CDS.148 or ERR1022478.contigs.RAST.CDS.2899 or ERR1022478.contigs.RAST.CDS.1947

26. isoheptadecanoyl-cardiolipin synthase, EC 2.7.8.-
   2 Phosphatidylglycerol (15-methyl-hexadecanoyl, iso-C17) ⇌ cardiolipin (15-methyl-hexadecanoyl, iso-C17) + Glycerol  (cytoplasm)
   Genes: ERR1022478.contigs.RAST.CDS.2899 or ERR1022478.contigs.RAST.CDS.1947 or ERR1022478.contigs.RAST.CDS.148

27. Glycerol dehydrogenase, EC 1.1.1.6
   Glycerol + NAD+ → glycerone + H+ + NADH  (cytoplasm)
   Genes: ERR1022478.contigs.RAST.CDS.2848 or ERR1022478.contigs.RAST.CDS.2100

28. Glycerol Kinase, EC 2.7.1.30
   ATP + Glycerol → ADP + Glycerol 3-phosphate + H+  (cytoplasm)
   Genes: ERR1022478.contigs.RAST.CDS.1898 or ERR1022478.contigs.RAST.CDS.203

29. glycerol-3-phosphate acyltransferase (C12:0), EC 2.3.1.15
   Dodecanoyl-ACP (n-C12:0ACP) + Glycerol 3-phosphate → 1-acyl-sn-glycerol 3-phosphate(2-) + acyl carrier protein  (cytoplasm)
   Genes: ERR1022478.contigs.RAST.CDS.691 and ERR1022478.contigs.RAST.CDS.2811

30. 1-tetradecanoyl-sn-glycerol 3-phosphate O-acyltransferase (n-C12:0), EC 2.3.1.51
   1-acyl-sn-glycerol 3-phosphate(2-) + Dodecanoyl-ACP (n-C12:0ACP) → acyl carrier protein + 1,2-didodecanoyl-sn-glycerol 3-phosphate  (cytoplasm)
   Genes: ERR1022478.contigs.RAST.CDS.1705

31. CDP-diacylglycerol synthetase (n-C12:0), EC 2.7.7.41
   CTP + H+ + 1,2-didodecanoyl-sn-glycerol 3-phosphate → CDP-1,2-didodecanoylglycerol + Diphosphate  (cytoplasm)
   Genes: ERR1022478.contigs.RAST.CDS.2893

32. Phosphatidylglycerol synthase (n-C12:0), EC 2.7.8.5
   CDP-1,2-didodecanoylglycerol + Glycerol 3-phosphate → CMP + H+ + Phosphatidylglycerophosphate (didodecanoyl, n-C12:0)  (cytoplasm)
   Genes: ERR1022478.contigs.RAST.CDS.1199 or ERR1022478.contigs.RAST.CDS.141

33. phosphatidylglycerol phosphate phosphatase (n-C14:0), EC 3.1.3.27
   H2O + Phosphatidylglycerophosphate (didodecanoyl, n-C12:0) → Phosphatidylglycerol (didodecanoyl, n-C12:0) + phosphate  (cytoplasm)
   Genes: ERR1022478.contigs.RAST.CDS.2134 or ERR1022478.contigs.RAST.CDS.378

34. Phosphatidylserine syntase (n-C12:0), EC 2.7.8.8
   CDP-1,2-didodecanoylglycerol + L-serine → CMP + H+ + phosphatidylserine (didodecanoyl, n-C12:0)  (cytoplasm)
   Genes: ERR1022478.contigs.RAST.CDS.1059

35. Phosphatidylserine decarboxylase (n-C12:0), EC 4.1.1.65
   H+ + phosphatidylserine (didodecanoyl, n-C12:0) → CO2 + phosphatidylethanolamine (didodecanoyl, n-C12:0)  (cytoplasm)
   Genes: ERR1022478.contigs.RAST.CDS.1060

36. Lysophospholipase L1 (2-acylglycerophosphotidate, n-C12:0), EC 3.1.1.5
   1-acyl-sn-glycerol 3-phosphate(2-) + H2O → laurate + Glycerol 3-phosphate + H+  (cytoplasm)
   Genes: ERR1022478.contigs.RAST.CDS.2768

37. glycerol-3-phosphate acyltransferase (C14:0), EC 2.3.1.15
   Glycerol 3-phosphate + Myristoyl-ACP (n-C14:0ACP) → 1-tetradecanoyl-sn-glycerol 3-phosphate + acyl carrier protein  (cytoplasm)
   Genes: ERR1022478.contigs.RAST.CDS.691 and ERR1022478.contigs.RAST.CDS.2811

38. 1-tetradecanoyl-sn-glycerol 3-phosphate O-acyltransferase (n-C14:0), EC 2.3.1.51
   1-tetradecanoyl-sn-glycerol 3-phosphate + Myristoyl-ACP (n-C14:0ACP) → acyl carrier protein + 1,2-ditetradecanoyl-sn-glycerol 3-phosphate  (cytoplasm)
   Genes: ERR1022478.contigs.RAST.CDS.1705

39. Lysophospholipase L1 (2-acylglycerophosphotidate, n-C14:0), EC 3.1.1.5
   1-tetradecanoyl-sn-glycerol 3-phosphate + H2O → Glycerol 3-phosphate + H+ + tetradecanoate (n-C14:0)  (cytoplasm)
   Genes: ERR1022478.contigs.RAST.CDS.2768

40. glycerol-3-phosphate acyltransferase (C14:1), EC 2.3.1.15
   Glycerol 3-phosphate + cis-tetradec-7-enoyl-[acyl-carrier protein] (n-C14:1) → 1-tetradec-7-enoyl-sn-glycerol 3-phosphate + acyl carrier protein  (cytoplasm)
   Genes: ERR1022478.contigs.RAST.CDS.2811 and ERR1022478.contigs.RAST.CDS.691

41. 1-tetradec-7-enoyl-sn-glycerol 3-phosphate O-acyltransferase (n-C14:1), EC 2.3.1.51
   1-tetradec-7-enoyl-sn-glycerol 3-phosphate + cis-tetradec-7-enoyl-[acyl-carrier protein] (n-C14:1) → acyl carrier protein + 1,2-ditetradec-7-enoyl-sn-glycerol 3-phosphate  (cytoplasm)
   Genes: ERR1022478.contigs.RAST.CDS.1705

42. CDP-diacylglycerol synthetase (n-C14:1), EC 2.7.7.41
   CTP + H+ + 1,2-ditetradec-7-enoyl-sn-glycerol 3-phosphate → CDP-1,2-ditetradec-7-enoylglycerol + Diphosphate  (cytoplasm)
   Genes: ERR1022478.contigs.RAST.CDS.2893

43. Phosphatidylglycerol synthase (n-C14:1), EC 2.7.8.5
   CDP-1,2-ditetradec-7-enoylglycerol + Glycerol 3-phosphate → CMP + H+ + Phosphatidylglycerophosphate (ditetradec-7-enoyl, n-C14:1)  (cytoplasm)
   Genes: ERR1022478.contigs.RAST.CDS.141 or ERR1022478.contigs.RAST.CDS.1199

44. phosphatidylglycerol phosphate phosphatase (n-C14:1), EC 3.1.3.27
   H2O + Phosphatidylglycerophosphate (ditetradec-7-enoyl, n-C14:1) → Phosphatidylglycerol (ditetradec-7-enoyl, n-C14:1) + phosphate  (cytoplasm)
   Genes: ERR1022478.contigs.RAST.CDS.378 or ERR1022478.contigs.RAST.CDS.2134

45. Phosphatidylserine syntase (n-C14:1), EC 2.7.8.8
   CDP-1,2-ditetradec-7-enoylglycerol + L-serine → CMP + H+ + phosphatidylserine (ditetradec-7-enoyl, n-C14:1)  (cytoplasm)
   Genes: ERR1022478.contigs.RAST.CDS.1059

46. Phosphatidylserine decarboxylase (n-C14:1), EC 4.1.1.65
   H+ + phosphatidylserine (ditetradec-7-enoyl, n-C14:1) → CO2 + phosphatidylethanolamine (ditetradec-7-enoyl, n-C14:1)  (cytoplasm)
   Genes: ERR1022478.contigs.RAST.CDS.1060

47. Lysophospholipase L1 (2-acylglycerophosphotidate, n-C14:1), EC 3.1.1.5
   1-tetradec-7-enoyl-sn-glycerol 3-phosphate + H2O → Glycerol 3-phosphate + H+ + tetradecenoate (n-C14:1)  (cytoplasm)
   Genes: ERR1022478.contigs.RAST.CDS.2768

48. glycerol-3-phosphate acyltransferase (C16:0), EC 2.3.1.15
   Glycerol 3-phosphate + Palmitoyl-ACP (n-C16:0ACP) → 1-hexadecanoyl-sn-glycerol 3-phosphate + acyl carrier protein  (cytoplasm)
   Genes: ERR1022478.contigs.RAST.CDS.691 and ERR1022478.contigs.RAST.CDS.2811

49. palmitoyl-1-acylglycerol-3-phosphate O-acyltransferase, EC 2.3.1.51
   1-hexadecanoyl-sn-glycerol 3-phosphate + Palmitoyl-CoA (n-C16:0CoA) → CoA + 1,2-dihexadecanoyl-sn-glycerol 3-phosphate  (cytoplasm)
   Genes: ERR1022478.contigs.RAST.CDS.1705

50. CDP-diacylglycerol synthetase (n-C16:0), EC 2.7.7.41
   CTP + H+ + 1,2-dihexadecanoyl-sn-glycerol 3-phosphate → CDP-1,2-dihexadecanoylglycerol + Diphosphate  (cytoplasm)
   Genes: ERR1022478.contigs.RAST.CDS.2893

51. Phosphatidylglycerol synthase (n-C16:0), EC 2.7.8.5
   CDP-1,2-dihexadecanoylglycerol + Glycerol 3-phosphate → CMP + H+ + Phosphatidylglycerophosphate (dihexadecanoyl, n-C16:0)  (cytoplasm)
   Genes: ERR1022478.contigs.RAST.CDS.1199 or ERR1022478.contigs.RAST.CDS.141

52. phosphatidylglycerol phosphate phosphatase (n-C16:0), EC 3.1.3.27
   H2O + Phosphatidylglycerophosphate (dihexadecanoyl, n-C16:0) → Phosphatidylglycerol (dihexadecanoyl, n-C16:0) + phosphate  (cytoplasm)
   Genes: ERR1022478.contigs.RAST.CDS.378 or ERR1022478.contigs.RAST.CDS.2134

53. Phosphatidylserine syntase (n-C16:0), EC 2.7.8.8
   CDP-1,2-dihexadecanoylglycerol + L-serine → CMP + H+ + phosphatidylserine (dihexadecanoyl, n-C16:0)  (cytoplasm)
   Genes: ERR1022478.contigs.RAST.CDS.1059

54. Phosphatidylserine decarboxylase (n-C16:0), EC 4.1.1.65
   H+ + phosphatidylserine (dihexadecanoyl, n-C16:0) → CO2 + phosphatidylethanolamine (dihexadecanoyl, n-C16:0)  (cytoplasm)
   Genes: ERR1022478.contigs.RAST.CDS.1060

55. 1-hexadecanoyl-sn-glycerol 3-phosphate O-acyltransferase (n-C16:0), EC 2.3.1.51
   1-hexadecanoyl-sn-glycerol 3-phosphate + Palmitoyl-ACP (n-C16:0ACP) → acyl carrier protein + 1,2-dihexadecanoyl-sn-glycerol 3-phosphate  (cytoplasm)
   Genes: ERR1022478.contigs.RAST.CDS.1705

56. Lysophospholipase L1 (2-acylglycerophosphotidate, n-C16:0), EC 3.1.1.5
   1-hexadecanoyl-sn-glycerol 3-phosphate + H2O → Glycerol 3-phosphate + H+ + Hexadecanoate (n-C16:0)  (cytoplasm)
   Genes: ERR1022478.contigs.RAST.CDS.2768

57. glycerol-3-phosphate acyltransferase (C16:1), EC 2.3.1.15
   Glycerol 3-phosphate + cis-hexadec-9-enoyl-[acyl-carrier protein] (n-C16:1) → 1-hexadec-9-enoyl-sn-glycerol 3-phosphate + acyl carrier protein  (cytoplasm)
   Genes: ERR1022478.contigs.RAST.CDS.2811 and ERR1022478.contigs.RAST.CDS.691

58. 1-hexadec-7-enoyl-sn-glycerol 3-phosphate O-acyltransferase (n-C16:1), EC 2.3.1.51
   1-hexadec-9-enoyl-sn-glycerol 3-phosphate + cis-hexadec-9-enoyl-[acyl-carrier protein] (n-C16:1) → acyl carrier protein + 1,2-dihexadec-9-enoyl-sn-glycerol 3-phosphate  (cytoplasm)
   Genes: ERR1022478.contigs.RAST.CDS.1705

59. CDP-diacylglycerol synthetase (n-C16:1), EC 2.7.7.41
   CTP + H+ + 1,2-dihexadec-9-enoyl-sn-glycerol 3-phosphate → CDP-1,2-dihexadec-9-enoylglycerol + Diphosphate  (cytoplasm)
   Genes: ERR1022478.contigs.RAST.CDS.2893

60. Phosphatidylglycerol synthase (n-C16:1), EC 2.7.8.5
   CDP-1,2-dihexadec-9-enoylglycerol + Glycerol 3-phosphate → CMP + H+ + Phosphatidylglycerophosphate (dihexadec-9-enoyl, n-C16:1)  (cytoplasm)
   Genes: ERR1022478.contigs.RAST.CDS.1199 or ERR1022478.contigs.RAST.CDS.141

61. phosphatidylglycerol phosphate phosphatase (n-C16:1), EC 3.1.3.27
   H2O + Phosphatidylglycerophosphate (dihexadec-9-enoyl, n-C16:1) → Phosphatidylglycerol (dihexadec-9-enoyl, n-C16:1) + phosphate  (cytoplasm)
   Genes: ERR1022478.contigs.RAST.CDS.2134 or ERR1022478.contigs.RAST.CDS.378

62. Phosphatidylserine syntase (n-C16:1), EC 2.7.8.8
   CDP-1,2-dihexadec-9-enoylglycerol + L-serine → CMP + H+ + phosphatidylserine (dihexadec-9-enoyl, n-C16:1)  (cytoplasm)
   Genes: ERR1022478.contigs.RAST.CDS.1059

63. Phosphatidylserine decarboxylase (n-C16:1), EC 4.1.1.65
   H+ + phosphatidylserine (dihexadec-9-enoyl, n-C16:1) → CO2 + phosphatidylethanolamine (dihexadec-9enoyl, n-C16:1)  (cytoplasm)
   Genes: ERR1022478.contigs.RAST.CDS.1060

64. Lysophospholipase L1 (2-acylglycerophosphotidate, n-C16:1), EC 3.1.1.5
   1-hexadec-9-enoyl-sn-glycerol 3-phosphate + H2O → Glycerol 3-phosphate + H+ + Hexadecenoate (n-C16:1)  (cytoplasm)
   Genes: ERR1022478.contigs.RAST.CDS.2768

65. glycerol-3-phosphate acyltransferase (C18:0), EC 2.3.1.15
   Glycerol 3-phosphate + Octadecanoyl-ACP (n-C18:0ACP) → 1-octadecanoyl-sn-glycerol 3-phosphate + acyl carrier protein  (cytoplasm)
   Genes: ERR1022478.contigs.RAST.CDS.691 and ERR1022478.contigs.RAST.CDS.2811

66. stearoyl-1-acylglycerol-3-phosphate O-acyltransferase, EC 2.3.1.51
   1-octadecanoyl-sn-glycerol 3-phosphate + Stearoyl-CoA (n-C18:0CoA) → CoA + 1,2-dioctadecanoyl-sn-glycerol 3-phosphate  (cytoplasm)
   Genes: ERR1022478.contigs.RAST.CDS.1705

67. CDP-diacylglycerol synthetase (n-C18:0), EC 2.7.7.41
   CTP + H+ + 1,2-dioctadecanoyl-sn-glycerol 3-phosphate → CDP-1,2-dioctadecanoylglycerol + Diphosphate  (cytoplasm)
   Genes: ERR1022478.contigs.RAST.CDS.2893

68. Phosphatidylglycerol synthase (n-C18:0), EC 2.7.8.5
   CDP-1,2-dioctadecanoylglycerol + Glycerol 3-phosphate → CMP + H+ + Phosphatidylglycerophosphate (dioctadecanoyl, n-C18:0)  (cytoplasm)
   Genes: ERR1022478.contigs.RAST.CDS.141 or ERR1022478.contigs.RAST.CDS.1199

69. phosphatidylglycerol phosphate phosphatase (n-C18:0), EC 3.1.3.27
   H2O + Phosphatidylglycerophosphate (dioctadecanoyl, n-C18:0) → Phosphatidylglycerol (dioctadecanoyl, n-C18:0) + phosphate  (cytoplasm)
   Genes: ERR1022478.contigs.RAST.CDS.2134 or ERR1022478.contigs.RAST.CDS.378

70. Phosphatidylserine syntase (n-C18:0), EC 2.7.8.8
   CDP-1,2-dioctadecanoylglycerol + L-serine → CMP + H+ + phosphatidylserine (dioctadecanoyl, n-C18:0)  (cytoplasm)
   Genes: ERR1022478.contigs.RAST.CDS.1059

71. Phosphatidylserine decarboxylase (n-C18:0), EC 4.1.1.65
   H+ + phosphatidylserine (dioctadecanoyl, n-C18:0) → CO2 + phosphatidylethanolamine (dioctadecanoyl, n-C18:0)  (cytoplasm)
   Genes: ERR1022478.contigs.RAST.CDS.1060

72. 1-octadecanoyl-sn-glycerol 3-phosphate O-acyltransferase (n-C18:0), EC 2.3.1.51
   1-octadecanoyl-sn-glycerol 3-phosphate + Octadecanoyl-ACP (n-C18:0ACP) → acyl carrier protein + 1,2-dioctadecanoyl-sn-glycerol 3-phosphate  (cytoplasm)
   Genes: ERR1022478.contigs.RAST.CDS.1705

73. Lysophospholipase L1 (2-acylglycerophosphotidate, n-C18:0), EC 3.1.1.5
   1-octadecanoyl-sn-glycerol 3-phosphate + H2O → Glycerol 3-phosphate + H+ + octadecanoate (n-C18:0)  (cytoplasm)
   Genes: ERR1022478.contigs.RAST.CDS.2768

74. glycerol-3-phosphate acyltransferase (C18:1), EC 2.3.1.15
   Glycerol 3-phosphate + cis-octadec-11-enoyl-[acyl-carrier protein] (n-C18:1) → 1-octadec-11-enoyl-sn-glycerol 3-phosphate + acyl carrier protein  (cytoplasm)
   Genes: ERR1022478.contigs.RAST.CDS.691 and ERR1022478.contigs.RAST.CDS.2811

75. 1-octadec-7-enoyl-sn-glycerol 3-phosphate O-acyltransferase (n-C18:1), EC 2.3.1.51
   1-octadec-11-enoyl-sn-glycerol 3-phosphate + cis-octadec-11-enoyl-[acyl-carrier protein] (n-C18:1) → acyl carrier protein + 1,2-dioctadec-11-enoyl-sn-glycerol 3-phosphate  (cytoplasm)
   Genes: ERR1022478.contigs.RAST.CDS.1705

76. CDP-diacylglycerol synthetase (n-C18:1), EC 2.7.7.41
   CTP + H+ + 1,2-dioctadec-11-enoyl-sn-glycerol 3-phosphate → CDP-1,2-dioctadec-11-enoylglycerol + Diphosphate  (cytoplasm)
   Genes: ERR1022478.contigs.RAST.CDS.2893

77. Phosphatidylglycerol synthase (n-C18:1), EC 2.7.8.5
   CDP-1,2-dioctadec-11-enoylglycerol + Glycerol 3-phosphate → CMP + H+ + Phosphatidylglycerophosphate (dioctadec-11-enoyl, n-C18:1)  (cytoplasm)
   Genes: ERR1022478.contigs.RAST.CDS.141 or ERR1022478.contigs.RAST.CDS.1199

78. phosphatidylglycerol phosphate phosphatase (n-C18:1), EC 3.1.3.27
   H2O + Phosphatidylglycerophosphate (dioctadec-11-enoyl, n-C18:1) → Phosphatidylglycerol (dioctadec-11-enoyl, n-C18:1) + phosphate  (cytoplasm)
   Genes: ERR1022478.contigs.RAST.CDS.378 or ERR1022478.contigs.RAST.CDS.2134

79. Phosphatidylserine syntase (n-C18:1), EC 2.7.8.8
   CDP-1,2-dioctadec-11-enoylglycerol + L-serine → CMP + H+ + phosphatidylserine (dioctadec-11-enoyl, n-C18:1)  (cytoplasm)
   Genes: ERR1022478.contigs.RAST.CDS.1059

80. Phosphatidylserine decarboxylase (n-C18:1), EC 4.1.1.65
   H+ + phosphatidylserine (dioctadec-11-enoyl, n-C18:1) → CO2 + phosphatidylethanolamine (dioctadec-11-enoyl, n-C18:1)  (cytoplasm)
   Genes: ERR1022478.contigs.RAST.CDS.1060

81. Lysophospholipase L1 (2-acylglycerophosphotidate, n-C18:1), EC 3.1.1.5
   1-octadec-11-enoyl-sn-glycerol 3-phosphate + H2O → Glycerol 3-phosphate + H+ + octadecenoate (n-C18:1)  (cytoplasm)
   Genes: ERR1022478.contigs.RAST.CDS.2768

82. anteisopentadecanoyl-glycerol-3-phosphate O-acyltransferase, EC 2.3.1.15
   fa4coa,Anteiso-C15:0 CoA Anteisopentadecanoyl-CoA + Glycerol 3-phosphate + H+ → 1-anteisopentadecanoyl-sn-glycerol 3-phosphate (12-methyl-tetradecanoyl, anteiso-C15) + CoA  (cytoplasm)
   Genes: ERR1022478.contigs.RAST.CDS.691 and ERR1022478.contigs.RAST.CDS.2811

83. anteisopentadecanoyl-1-acylglycerol-3-phosphate O-acyltransferase, EC 2.3.1.51
   1-anteisopentadecanoyl-sn-glycerol 3-phosphate (12-methyl-tetradecanoyl, anteiso-C15) + fa4coa,Anteiso-C15:0 CoA Anteisopentadecanoyl-CoA → CoA + H+ + 1,2-dianteisopentadecanoyl-sn-glycerol 3-phosphate (12-methyl-tetradecanoyl, anteiso-C15)  (cytoplasm)
   Genes: ERR1022478.contigs.RAST.CDS.1705

84. anteisopentadecanoyl-phosphatidate cytidylyltransferase, EC 2.7.7.41
   CTP + H+ + 1,2-dianteisopentadecanoyl-sn-glycerol 3-phosphate (12-methyl-tetradecanoyl, anteiso-C15) → CDP-1,2-dianteisopentadecanoylglycerol (12-methyl-tetradecanoyl, anteiso-C15) + Diphosphate  (cytoplasm)
   Genes: ERR1022478.contigs.RAST.CDS.2893

85. anteisopentadecanoyl-CDPdiacylglycerolsn-glycerol-3-phosphate 3-phosphatidyltransferase, EC 2.7.8.5
   CDP-1,2-dianteisopentadecanoylglycerol (12-methyl-tetradecanoyl, anteiso-C15) + Glycerol 3-phosphate → CMP + H+ + Phosphatidylglycerophosphate (12-methyl-tetradecanoyl, anteiso-C15)  (cytoplasm)
   Genes: ERR1022478.contigs.RAST.CDS.141 or ERR1022478.contigs.RAST.CDS.1199

86. anteisopentadecanoyl-Phosphatidylglycerophosphate phosphohydrolase, EC 3.1.3.27
   H2O + Phosphatidylglycerophosphate (12-methyl-tetradecanoyl, anteiso-C15) → Phosphatidylglycerol (12-methyl-tetradecanoyl, anteiso-C15) + phosphate  (cytoplasm)
   Genes: ERR1022478.contigs.RAST.CDS.2134 or ERR1022478.contigs.RAST.CDS.378

87. anteisopentadecanoyl-CDPdiacylglycerol-serine O-phosphatidyltransferase, EC 2.7.8.8
   CDP-1,2-dianteisopentadecanoylglycerol (12-methyl-tetradecanoyl, anteiso-C15) + L-serine → CMP + H+ + Phosphatidylserine (12-methyl-tetradecanoyl, anteiso-C15)  (cytoplasm)
   Genes: ERR1022478.contigs.RAST.CDS.1059

88. anteisopentadecanoyl-phosphatidylserine decarboxylase, EC 4.1.1.65
   H+ + Phosphatidylserine (12-methyl-tetradecanoyl, anteiso-C15) → CO2 + Phosphatidylethanolamine (12-methyl-tetradecanoyl, anteiso-C15)  (cytoplasm)
   Genes: ERR1022478.contigs.RAST.CDS.1060

89. anteisoheptadecanoyl-glycerol-3-phosphate O-acyltransferase, EC 2.3.1.15
   fa12coa,Anteiso-C17:0 CoA Anteisoheptadecanoyl-CoA + Glycerol 3-phosphate → 1-anteisoheptadecanoyl-sn-glycerol 3-phosphate (14-methyl-hexadecanoyl, anteiso-C17) + CoA  (cytoplasm)
   Genes: ERR1022478.contigs.RAST.CDS.2811 and ERR1022478.contigs.RAST.CDS.691

90. anteisoheptadecanoyl-1-acylglycerol-3-phosphate O-acyltransferase, EC 2.3.1.51
   1-anteisoheptadecanoyl-sn-glycerol 3-phosphate (14-methyl-hexadecanoyl, anteiso-C17) + fa12coa,Anteiso-C17:0 CoA Anteisoheptadecanoyl-CoA → CoA + 1,2-dianteisoheptadecanoyl-sn-glycerol 3-phosphate (14-methyl-hexadecanoyl, anteiso-C17)  (cytoplasm)
   Genes: ERR1022478.contigs.RAST.CDS.1705